# Cell cycle organisation > DNA replication > initiation > replicated DNA checkpoint protein (TopBP1)

Organism: Oropetium thomaeum
Source: MapMan bin assignment (PLAZA 5.0)

Genes assigned to this bin (1):
- Ot_Chr7_g10136

Identifier: 13.2.2.4
Parent bin: Cell cycle organisation > DNA replication > initiation
